Pathway: Arginine biosynthesis - Corynebacterium ammoniagenes
KEGG pathway camg00220
Organism: Corynebacterium ammoniagenes (Prokaryotes > Bacteria > Actinomycetota > Corynebacterium)
Genes are placed on KEGG's reference pathway by orthology. The organism may not use every step.
Class: Metabolism > Amino acid metabolism

Ornithine biosynthesis, glutamate => ornithine (module M00028, complete in this genome):
1. L-Glutamate => N-Acetyl-L-glutamate. Acetyl-CoA + L-Glutamate <=> CoA + N-Acetyl-L-glutamate (R00259, EC 2.3.1.1). Catalysed by glutamate N-acetyltransferase / amino-acid N-acetyltransferase: CAMM_07340; N-acetylglutamate synthase: CAMM_11385.
2. N-Acetyl-L-glutamate => N-Acetyl-L-glutamate 5-phosphate. ATP + N-Acetyl-L-glutamate <=> ADP + N-Acetyl-L-glutamate 5-phosphate (R02649, EC 2.7.2.8). Catalysed by acetylglutamate kinase: CAMM_07335.
3. N-Acetyl-L-glutamate 5-phosphate => N-Acetyl-L-glutamate 5-semialdehyde. N-Acetyl-L-glutamate 5-semialdehyde + Orthophosphate + NADP+ <=> N-Acetyl-L-glutamate 5-phosphate + NADPH + H+ (R03443, EC 1.2.1.38). Catalysed by N-acetyl-gamma-glutamyl-phosphate reductase: CAMM_07345.
4. N-Acetyl-L-glutamate 5-semialdehyde => N-Acetylornithine. N-Acetylornithine + 2-Oxoglutarate <=> N-Acetyl-L-glutamate 5-semialdehyde + L-Glutamate (R02283, EC 2.6.1.11). Catalysed by acetylornithine/N-succinyldiaminopimelate aminotransferase: argD (CAMM_07330).
5. N-Acetylornithine <=> L-Ornithine. N-Acetylornithine + L-Glutamate <=> L-Ornithine + N-Acetyl-L-glutamate (R02282, EC 2.3.1.35). Catalysed by glutamate N-acetyltransferase / amino-acid N-acetyltransferase: CAMM_07340.

Arginine biosynthesis, ornithine => arginine (module M00844, complete in this genome):
1. Carbamoyl phosphate + L-Ornithine => L-Citrulline. Carbamoyl phosphate + L-Ornithine <=> Orthophosphate + L-Citrulline (R01398, EC 2.1.3.3). Catalysed by ornithine carbamoyltransferase: CAMM_07325.
2. L-Citrulline + L-Aspartate => N-(L-Arginino)succinate. ATP + L-Citrulline + L-Aspartate <=> AMP + Diphosphate + N-(L-Arginino)succinate (R01954, EC 6.3.4.5). Catalysed by argininosuccinate synthase: CAMM_07315.
3. N-(L-Arginino)succinate => L-Arginine + Fumarate. N-(L-Arginino)succinate <=> Fumarate + L-Arginine (R01086, EC 4.3.2.1). Catalysed by argininosuccinate lyase: CAMM_07310.

Ornithine-ammonia cycle (module M00978, partly present):
1. Ammonia => L-Glutamine. ATP + L-Glutamate + Ammonia <=> ADP + Orthophosphate + L-Glutamine (R00253, EC 6.3.1.2). Catalysed by glutamine synthetase: CAMM_04430, CAMM_04735, CAMM_04795.
2. L-Glutamine => Carbamoyl phosphate. 2 ATP + L-Glutamine + HCO3- + H2O <=> 2 ADP + Orthophosphate + L-Glutamate + Carbamoyl phosphate (R00575, EC 6.3.5.5). Catalysed by carbamoyl-phosphate synthase large subunit: carB (CAMM_07160); carbamoyl-phosphate synthase small subunit: CAMM_07165.
3. Carbamoyl phosphate => L-Citrulline. Reaction R01398 (CAMM_07325), as in step 1 of module M00844.
4. L-Citrulline => N-(L-Arginino)succinate. Reaction R01954 (CAMM_07315), as in step 2 of module M00844.
5. N-(L-Arginino)succinate => L-Arginine. Reaction R01086 (CAMM_07310), as in step 3 of module M00844.
6. L-Arginine => CO2 + Ammonia. Reaction R13308. No gene is listed for this step.

Further reactions:
L-Arginine => L-Ornithine + Urea. L-Arginine + H2O <=> L-Ornithine + Urea (R00551, EC 3.5.3.1). Catalysed by arginase: CAMM_12755.
L-Glutamate <=> Ammonia. L-Glutamate + NADP+ + H2O <=> 2-Oxoglutarate + Ammonia + NADPH + H+ (R00248, EC 1.4.1.4). Catalysed by glutamate dehydrogenase (NADP+): CAMM_05355.
L-Glutamine => Ammonia. L-Glutamine + H2O <=> L-Glutamate + Ammonia (R00256, EC 3.5.1.2, 6.3.5.5). Catalysed by glutaminase: CAMM_10450; carbamoyl-phosphate synthase large subunit: carB; carbamoyl-phosphate synthase small subunit: CAMM_07165; phosphoribosylformylglycinamidine synthase subunit PurQ / glutaminase: CAMM_10925.
Urea => Ammonia + HCO3-. Urea + 2 H2O <=> HCO3- + 2 Ammonia (R13420, EC 3.5.1.5). Catalysed by urease subunit alpha: ureC (CAMM_11785); urease subunit beta: CAMM_11780; urease subunit gamma: CAMM_11775.
2-Oxoglutarate => L-Glutamate. L-Alanine + 2-Oxoglutarate <=> Pyruvate + L-Glutamate (R00258, EC 2.6.1.2). Catalysed by alanine-synthesizing transaminase: CAMM_11655.

Compounds on the reference map, across all species:
CO2; Ammonia; L-Glutamate; 2-Oxoglutarate; L-Aspartate; L-Arginine; L-Glutamine; L-Ornithine; Urea; Fumarate; Carbamoyl phosphate; L-Citrulline; N-Acetylornithine; N-Acetyl-L-glutamate; Urea-1-carboxylate; N-Acetyl-L-glutamate 5-semialdehyde; N-(L-Arginino)succinate; N-Acetyl-L-glutamate 5-phosphate; N-Acetyl-L-citrulline; LysW-L-glutamate; LysW-L-glutamyl 5-phosphate; LysW-L-glutamate 5-semialdehyde; LysW-L-ornithine

Modules complete in this genome:
Ornithine biosynthesis, glutamate => ornithine (M00028)
Arginine biosynthesis, ornithine => arginine (M00844)

Related pathways:
Citrate cycle (TCA cycle); Pyrimidine metabolism; Alanine, aspartate and glutamate metabolism; Arginine and proline metabolism; D-Amino acid metabolism; Nitrogen metabolism
